Organism: Photobacterium marinum. Proteins placed by automatic annotation (unreviewed entries).

Member: glucosamine-1-phosphate N-acetyltransferase (EC 2.3.1.157); UDP-N-acetylglucosamine diphosphorylase (EC 2.7.7.23). Genes: glmU (C942_02935, L8J5U1)
  alpha-D-glucosamine 1-phosphate + acetyl-CoA = N-acetyl-alpha-D-glucosamine 1-phosphate + CoA + H(+) [RHEA:13725]
  N-acetyl-alpha-D-glucosamine 1-phosphate + UTP + H(+) = UDP-N-acetyl-alpha-D-glucosamine + diphosphate [RHEA:13509]
Member: UDP-3-O-(3-hydroxymyristoyl)glucosamine N-acyltransferase (EC 2.3.1.191). Genes: lpxD (C942_03484, L8J4D1)
  a UDP-3-O-[(3R)-3-hydroxyacyl]-alpha-D-glucosamine + a (3R)-hydroxyacyl-[ACP] = a UDP-2-N,3-O-bis[(3R)-3-hydroxyacyl]-alpha-D-glucosamine + holo-[ACP] + H(+) [RHEA:53836]
Member: lipid-A-disaccharide synthase (EC 2.4.1.182). Genes: lpxB (C942_03481, L8J5Z9)
  a lipid X + a UDP-2-N,3-O-bis[(3R)-3-hydroxyacyl]-alpha-D-glucosamine = a lipid A disaccharide + UDP + H(+) [RHEA:67828]

Pathway: LPS lipid A biosynthesis (bacterial outer membrane biogenesis) in Photobacterium marinum.
